A KEGG organism pathway
Organism: Lonsdalea populi (Prokaryotes > Bacteria > Enterobacteria > Lonsdalea)
The steps and any description are KEGG's general ones. This genome's genes are matched to them by orthology.

## Reaction sequence 1
Step 1: Chorismate <=> 4-Hydroxybenzoate. 4-Hydroxybenzoate + Pyruvate <=> Chorismate (R01302, EC 4.1.3.40). Catalysed by chorismate lyase: ubiC (I6N93_14545).
Step 2: 4-Hydroxybenzoate + all-trans-Polyprenyl diphosphate => 4-Hydroxy-3-polyprenylbenzoate. all-trans-Polyprenyl diphosphate + 4-Hydroxybenzoate <=> 4-Hydroxy-3-polyprenylbenzoate + Diphosphate (R05000, EC 2.5.1.39). Catalysed by 4-hydroxybenzoate polyprenyltransferase: ubiA (I6N93_14540).
Step 3: 4-Hydroxy-3-polyprenylbenzoate => 2-Polyprenylphenol. 2-Polyprenylphenol + CO2 <=> 4-Hydroxy-3-polyprenylbenzoate (R04985, EC 4.1.1.98). Catalysed by 4-hydroxy-3-polyprenylbenzoate decarboxylase: ubiD (I6N93_00740); flavin prenyltransferase: I6N93_11075.
Step 4: 2-Polyprenylphenol => 2-Polyprenyl-6-hydroxyphenol. 2-Polyprenylphenol + NADPH + H+ + Oxygen <=> 2-Polyprenyl-6-hydroxyphenol + NADP+ + H2O (R08768, EC 1.14.13.240). Catalysed by 2-polyprenylphenol 6-hydroxylase: ubiI (I6N93_14860).
Step 5: 2-Polyprenyl-6-hydroxyphenol => 2-Polyprenyl-6-methoxyphenol. 2-Polyprenyl-6-hydroxyphenol + S-Adenosyl-L-methionine <=> 2-Polyprenyl-6-methoxyphenol + S-Adenosyl-L-homocysteine (R08769, EC 2.1.1.222). Catalysed by 2-polyprenyl-6-hydroxyphenyl methylase / 3-demethylubiquinone-9 3-methyltransferase: ubiG (I6N93_05000).
Step 6: 2-Polyprenyl-6-methoxyphenol => 2-Methoxy-6-all-trans-polyprenyl-1,4-benzoquinol. 2-Polyprenyl-6-methoxyphenol + Oxygen <=> 2-Methoxy-6-all-trans-polyprenyl-1,4-benzoquinol + H2O (R12658, EC 1.14.13.-). Catalysed by 2-octaprenyl-6-methoxyphenol hydroxylase: ubiH (I6N93_14855).
Step 7: 2-Methoxy-6-all-trans-polyprenyl-1,4-benzoquinol => 5-Methoxy-2-methyl-3-(all-trans-polyprenyl)benzene-1,4-diol. S-Adenosyl-L-methionine + 2-Methoxy-6-all-trans-polyprenyl-1,4-benzoquinol <=> S-Adenosyl-L-homocysteine + 5-Methoxy-2-methyl-3-(all-trans-polyprenyl)benzene-1,4-diol (R09737, EC 2.1.1.201). Catalysed by demethylmenaquinone methyltransferase / 2-methoxy-6-polyprenyl-1,4-benzoquinol methylase: ubiE (I6N93_00695).
Step 8: 5-Methoxy-2-methyl-3-(all-trans-polyprenyl)benzene-1,4-diol => 3-Demethylubiquinol. 5-Methoxy-2-methyl-3-(all-trans-polyprenyl)benzene-1,4-diol + Reduced acceptor + Oxygen <=> 3-Demethylubiquinol + Acceptor + H2O (R12067, EC 1.14.99.60). Catalysed by 3-demethoxyubiquinol 3-hydroxylase: ubiF (I6N93_05355).
Step 9: 3-Demethylubiquinol => Ubiquinol. S-Adenosyl-L-methionine + 3-Demethylubiquinol <=> S-Adenosyl-L-homocysteine + Ubiquinol (R12657, EC 2.1.1.64). Catalysed by 2-polyprenyl-6-hydroxyphenyl methylase / 3-demethylubiquinone-9 3-methyltransferase: ubiG.

## Reaction sequence 2
Step 1: Chorismate <=> 4-Hydroxybenzoate. Reaction R01302 (ubiC), as in step 1 of reaction sequence 1.
Step 2: 4-Hydroxybenzoate + all-trans-Polyprenyl diphosphate => 4-Hydroxy-3-polyprenylbenzoate. Reaction R05000 (ubiA), as in step 2 of reaction sequence 1.
Step 3: 4-Hydroxy-3-polyprenylbenzoate => 2-Polyprenylphenol. Reaction R04985 (ubiD, I6N93_11075), as in step 3 of reaction sequence 1.
Step 4: 2-Polyprenylphenol => 2-Polyprenyl-6-hydroxyphenol. 2-Polyprenylphenol + Prephenate + Acceptor <=> 2-Polyprenyl-6-hydroxyphenol + Phenylpyruvate + CO2 + Reduced acceptor (R13439, EC 1.97.1.15). Catalysed by 2-(all-trans-polyprenyl)phenol 6-hydroxylase (prephenate) UbiU: I6N93_13950; 2-(all-trans-polyprenyl)phenol 6-hydroxylase (prephenate) UbiV: I6N93_13955.
Step 5: 2-Polyprenyl-6-hydroxyphenol => 2-Polyprenyl-6-methoxyphenol. Reaction R08769 (ubiG), as in step 5 of reaction sequence 1.
Step 6: 2-Polyprenyl-6-methoxyphenol => 2-Methoxy-6-all-trans-polyprenyl-1,4-benzoquinol. 2-Polyprenyl-6-methoxyphenol + Prephenate + Acceptor <=> 2-Methoxy-6-all-trans-polyprenyl-1,4-benzoquinol + Phenylpyruvate + CO2 + Reduced acceptor (R13440, EC 1.97.1.15). Catalysed by 2-(all-trans-polyprenyl)phenol 6-hydroxylase (prephenate) UbiU: I6N93_13950; 2-(all-trans-polyprenyl)phenol 6-hydroxylase (prephenate) UbiV: I6N93_13955.
Step 7: 2-Methoxy-6-all-trans-polyprenyl-1,4-benzoquinol => 5-Methoxy-2-methyl-3-(all-trans-polyprenyl)benzene-1,4-diol. Reaction R09737 (ubiE), as in step 7 of reaction sequence 1.
Step 8: 5-Methoxy-2-methyl-3-(all-trans-polyprenyl)benzene-1,4-diol => 3-Demethylubiquinol. 5-Methoxy-2-methyl-3-(all-trans-polyprenyl)benzene-1,4-diol + Prephenate + Acceptor <=> 3-Demethylubiquinol + Phenylpyruvate + CO2 + Reduced acceptor (R13441, EC 1.97.1.15). Catalysed by 2-(all-trans-polyprenyl)phenol 6-hydroxylase (prephenate) UbiU: I6N93_13950; 2-(all-trans-polyprenyl)phenol 6-hydroxylase (prephenate) UbiV: I6N93_13955.
Step 9: 3-Demethylubiquinol => Ubiquinol. Reaction R12657 (ubiG), as in step 9 of reaction sequence 1.

## Reaction sequence 3
Step 1: Chorismate <=> Isochorismate (R01717, EC 5.4.4.2). Catalysed by isochorismate synthase: I6N93_11285, I6N93_13400.
Step 2: Isochorismate => 2-Succinyl-5-enolpyruvyl-6-hydroxy-3-cyclohexene-1-carboxylate. Isochorismate + 2-Oxoglutarate <=> 2-Succinyl-5-enolpyruvyl-6-hydroxy-3-cyclohexene-1-carboxylate + CO2 (R08165, EC 2.2.1.9). Catalysed by 2-succinyl-5-enolpyruvyl-6-hydroxy-3-cyclohexene-1-carboxylate synthase: menD (I6N93_05030).
Step 3: 2-Succinyl-5-enolpyruvyl-6-hydroxy-3-cyclohexene-1-carboxylate => (1R,6R)-6-Hydroxy-2-succinylcyclohexa-2,4-diene-1-carboxylate. 2-Succinyl-5-enolpyruvyl-6-hydroxy-3-cyclohexene-1-carboxylate <=> (1R,6R)-6-Hydroxy-2-succinylcyclohexa-2,4-diene-1-carboxylate + Pyruvate (R08166, EC 4.2.99.20). Catalysed by 2-succinyl-6-hydroxy-2,4-cyclohexadiene-1-carboxylate synthase: menH (I6N93_05035).
Step 4: (1R,6R)-6-Hydroxy-2-succinylcyclohexa-2,4-diene-1-carboxylate => 2-Succinylbenzoate. 2-Succinylbenzoate + H2O <=> (1R,6R)-6-Hydroxy-2-succinylcyclohexa-2,4-diene-1-carboxylate (R04031, EC 4.2.1.113). Catalysed by o-succinylbenzoate synthase: menC (I6N93_05045).
Step 5: 2-Succinylbenzoate => 2-Succinylbenzoyl-CoA. ATP + 2-Succinylbenzoate + CoA <=> AMP + Diphosphate + 2-Succinylbenzoyl-CoA (R04030, EC 6.2.1.26). Catalysed by o-succinylbenzoate---CoA ligase: menE (I6N93_05050).
Step 6: 2-Succinylbenzoyl-CoA <=> 1,4-Dihydroxy-2-naphthoyl-CoA. 2-Succinylbenzoyl-CoA <=> 1,4-Dihydroxy-2-naphthoyl-CoA + H2O (R07263, EC 4.1.3.36). Catalysed by naphthoate synthase: menB (I6N93_05040).
Step 7: 1,4-Dihydroxy-2-naphthoyl-CoA => 1,4-Dihydroxy-2-naphthoate. 1,4-Dihydroxy-2-naphthoyl-CoA + H2O <=> 1,4-Dihydroxy-2-naphthoate + CoA (R07262, EC 3.1.2.28). Catalysed by 1,4-dihydroxy-2-naphthoyl-CoA hydrolase: I6N93_06930, I6N93_11305.
Step 8: 1,4-Dihydroxy-2-naphthoate + all-trans-Polyprenyl diphosphate => Demethylmenaquinol. all-trans-Polyprenyl diphosphate + 1,4-Dihydroxy-2-naphthoate <=> Demethylmenaquinol + Diphosphate + CO2 (R10757, EC 2.5.1.74). Catalysed by 1,4-dihydroxy-2-naphthoate polyprenyltransferase: I6N93_16175.
Step 9: Demethylmenaquinol => Menaquinol. Demethylmenaquinol + S-Adenosyl-L-methionine <=> Menaquinol + S-Adenosyl-L-homocysteine (R09736, EC 2.1.1.163). Catalysed by demethylmenaquinone methyltransferase / 2-methoxy-6-polyprenyl-1,4-benzoquinol methylase: ubiE.

## Further reactions
Phylloquinone => Phylloquinol. Phylloquinone + NADH + H+ <=> Phylloquinol + NAD+ (R03816, EC 1.6.5.2). Catalysed by NAD(P)H dehydrogenase (quinone): I6N93_09890; NAD(P)H dehydrogenase (quinone): I6N93_06020.
Links 2-Polyprenyl-3-methyl-6-methoxy-1,4-benzoquinone and 2-Polyprenyl-3-methyl-5-hydroxy-6-methoxy-1,4-benzoquinone. 2-Polyprenyl-3-methyl-6-methoxy-1,4-benzoquinone + Reduced acceptor + Oxygen <=> 2-Polyprenyl-3-methyl-5-hydroxy-6-methoxy-1,4-benzoquinone + Acceptor + H2O (R08775, EC 1.14.13.-). Catalysed by 3-demethoxyubiquinol 3-hydroxylase: ubiF.
Menaquinone => Menaquinol. Menaquinone + H+ + NADH <=> Menaquinol + NAD+ (R02964, EC 1.6.5.2). Catalysed by NAD(P)H dehydrogenase (quinone): I6N93_09890; NAD(P)H dehydrogenase (quinone): I6N93_06020.
2-Polyprenyl-6-methoxyphenol + Oxygen <=> 2-Polyprenyl-6-methoxy-1,4-benzoquinone + H2O (R08773, EC 1.14.13.-). Catalysed by 2-octaprenyl-6-methoxyphenol hydroxylase: ubiH.
2-Polyprenyl-6-methoxy-1,4-benzoquinone + S-Adenosyl-L-methionine <=> 2-Polyprenyl-3-methyl-6-methoxy-1,4-benzoquinone + S-Adenosyl-L-homocysteine (R08774). Catalysed by demethylmenaquinone methyltransferase / 2-methoxy-6-polyprenyl-1,4-benzoquinol methylase: ubiE.

## Other genes on the map
I6N93_13945: SCP2 domain-containing protein [K24843]

This pathway is Ubiquinone and other terpenoid-quinone biosynthesis - Lonsdalea populi.
KEGG pathway lpop00130
Class: Metabolism > Metabolism of cofactors and vitamins

Ubiquinone (UQ), also called coenzyme Q, and plastoquinone (PQ) are electron carriers in oxidative phosphorylation and photosynthesis, respectively. The quinoid nucleus of ubiquinone is derived from the shikimate pathway; 4-hydroxybenzoate is directly formed from chorismate in bacteria, while it can be formed from either chorismate or tyrosine in yeast. The following biosynthesis of terpenoid moiety involves reactions of prenylation, decarboxylation, and three hydroxylations alternating with three methylations. The order of these reactions are somewhat different between bacteria and yeast. Phylloquinone (vitamin K1), menaquinone (vitamin K2), and tocopherol (vitamin E) are fat-soluble vitamins. Phylloquinone is a compound present in all photosynthetic plants serving as a cofactor for photosystem I-mediated electron transport. Menaquinone is an obligatory component of the electron-transfer pathway in bacteria.

## Modules complete in this genome
Ubiquinone biosynthesis, prokaryotes, chorismate (+ polyprenyl-PP) => ubiquinol (M00117)
Ubiquinone biosynthesis, O2-independent, prokaryotes, chorismate (+ polyprenyl-PP) => ubiquinol (M00989)
